Organism: Elaeis guineensis
Source: PlantRegMap
Method: promoter scan with the factor's binding motif, no further support

Genes with the motif in their promoter (501):
LOC105031940, LOC105031993, LOC105032008, LOC105032150, LOC105032269, LOC105032329, LOC105032365, LOC105032560, LOC105032655, LOC105032725, LOC105032866, LOC105032884, LOC105033024, LOC105033025, LOC105033067, LOC105033094, LOC105033139, LOC105033251, LOC105033373, LOC105033414, LOC105033524, LOC105033588, LOC105033620, LOC105033816, LOC105034008,
LOC105034031, LOC105034061, LOC105034074, LOC105034129, LOC105034157, LOC105034175, LOC105034201, LOC105034210, LOC105034288, LOC105034315, LOC105034402, LOC105034445, LOC105034469, LOC105034482, LOC105034489, LOC105034516, LOC105034521, LOC105034525, LOC105034544, LOC105034548, LOC105034649, LOC105034664, LOC105034689, LOC105034711, LOC105034777,
LOC105034801, LOC105034988, LOC105035024, LOC105035025, LOC105035028, LOC105035046, LOC105035071, LOC105035104, LOC105035120, LOC105035150, LOC105035213, LOC105035263, LOC105035306, LOC105035336, LOC105035356, LOC105035357, LOC105035598, LOC105035599, LOC105035669, LOC105035702, LOC105035774, LOC105035839, LOC105035855, LOC105035863, LOC105035915,
LOC105036047, LOC105036092, LOC105036118, LOC105036134, LOC105036195, LOC105036209, LOC105036256, LOC105036270, LOC105036421, LOC105036452, LOC105036631, LOC105036671, LOC105036840, LOC105036856, LOC105036892, LOC105036967, LOC105037159, LOC105037253, LOC105037282, LOC105037317, LOC105037330, LOC105037342, LOC105037363, LOC105037365, LOC105037405,
LOC105037407, LOC105037432, LOC105037581, LOC105037667, LOC105037736, LOC105037887, LOC105037952, LOC105037980, LOC105038264, LOC105038269, LOC105038285, LOC105038398, LOC105038417, LOC105038473, LOC105038502, LOC105038505, LOC105038519, LOC105038808, LOC105038906, LOC105039070, LOC105039140, LOC105039145, LOC105039361, LOC105039452, LOC105039515,
LOC105039581, LOC105039597, LOC105039648, LOC105039673, LOC105039727, LOC105039920, LOC105039935, LOC105039963, LOC105039986, LOC105040060, LOC105040157, LOC105040176, LOC105040180, LOC105040205, LOC105040269, LOC105040353, LOC105040461, LOC105040511, LOC105040543, LOC105040554, LOC105040630, LOC105040641, LOC105040800, LOC105040902, LOC105040964,
LOC105041013, LOC105041043, LOC105041094, LOC105041114, LOC105041182, LOC105041309, LOC105041317, LOC105041375, LOC105041381, LOC105041389, LOC105041414, LOC105041427, LOC105041435, LOC105041514, LOC105041605, LOC105041624, LOC105041625, LOC105041658, LOC105041748, LOC105041752, LOC105041766, LOC105041818, LOC105041856, LOC105041859, LOC105041924,
LOC105041951, LOC105041962, LOC105041983, LOC105042011, LOC105042074, LOC105042239, LOC105042264, LOC105042384, LOC105042390, LOC105042448, LOC105042467, LOC105042582, LOC105042612, LOC105042626, LOC105042635, LOC105042673, LOC105042811, LOC105042840, LOC105042865, LOC105043074, LOC105043091, LOC105043118, LOC105043170, LOC105043268, LOC105043313,
LOC105043366, LOC105043516, LOC105043521, LOC105043522, LOC105043869, LOC105043962, LOC105044078, LOC105044183, LOC105044269, LOC105044286, LOC105044287, LOC105044291, LOC105044496, LOC105044626, LOC105044842, LOC105044863, LOC105044897, LOC105044920, LOC105044948, LOC105045057, LOC105045176, LOC105045212, LOC105045266, LOC105045270, LOC105045271,
LOC105045310, LOC105045327, LOC105045365, LOC105045370, LOC105045510, LOC105045667, LOC105045823, LOC105045880, LOC105045950, LOC105045971, LOC105046040, LOC105046122, LOC105046244, LOC105046245, LOC105046247, LOC105046349, LOC105046384, LOC105046642, LOC105046678, LOC105046680, LOC105046700, LOC105046865, LOC105046871, LOC105046909, LOC105047056,
LOC105047097, LOC105047100, LOC105047162, LOC105047216, LOC105047265, LOC105047384, LOC105047508, LOC105047562, LOC105047592, LOC105047629, LOC105047709, LOC105047781, LOC105047798, LOC105047818, LOC105047876, LOC105047896, LOC105047935, LOC105047966, LOC105048032, LOC105048054, LOC105048137, LOC105048138, LOC105048184, LOC105048259, LOC105048276,
LOC105048363, LOC105048375, LOC105048406, LOC105048423, LOC105048537, LOC105048569, LOC105048621, LOC105048664, LOC105048707, LOC105048726, LOC105048909, LOC105048918, LOC105048954, LOC105048968, LOC105049092, LOC105049224, LOC105049249, LOC105049324, LOC105049419, LOC105049488, LOC105049520, LOC105049599, LOC105049643, LOC105049713, LOC105049730,
LOC105049764, LOC105049787, LOC105049874, LOC105049876, LOC105050034, LOC105050103, LOC105050192, LOC105050281, LOC105050304, LOC105050310, LOC105050337, LOC105050347, LOC105050449, LOC105050888, LOC105050980, LOC105051068, LOC105051114, LOC105051247, LOC105051353, LOC105051369, LOC105051382, LOC105051442, LOC105051459, LOC105051561, LOC105051641,
LOC105051643, LOC105051669, LOC105051749, LOC105051777, LOC105051899, LOC105051959, LOC105051965, LOC105052022, LOC105052100, LOC105052132, LOC105052221, LOC105052251, LOC105052303, LOC105052369, LOC105052404, LOC105052446, LOC105052660, LOC105052689, LOC105052889, LOC105052969, LOC105053005, LOC105053023, LOC105053050, LOC105053051, LOC105053106,
LOC105053129, LOC105053185, LOC105053225, LOC105053328, LOC105053418, LOC105053452, LOC105053506, LOC105053570, LOC105053622, LOC105053651, LOC105053689, LOC105053712, LOC105053732, LOC105053790, LOC105053936, LOC105053966, LOC105053991, LOC105054011, LOC105054033, LOC105054104, LOC105054127, LOC105054195, LOC105054238, LOC105054267, LOC105054329,
LOC105054330, LOC105054354, LOC105054362, LOC105054387, LOC105054418, LOC105054533, LOC105054551, LOC105054601, LOC105054607, LOC105054612, LOC105054665, LOC105054712, LOC105054734, LOC105055112, LOC105055129, LOC105055156, LOC105055157, LOC105055178, LOC105055254, LOC105055272, LOC105055379, LOC105055408, LOC105055427, LOC105055620, LOC105055630,
LOC105055645, LOC105055775, LOC105055838, LOC105055860, LOC105056088, LOC105056234, LOC105056259, LOC105056298, LOC105056308, LOC105056331, LOC105056332, LOC105056467, LOC105056489, LOC105056688, LOC105056690, LOC105056773, LOC105056812, LOC105056896, LOC105056942, LOC105056955, LOC105056994, LOC105057078, LOC105057132, LOC105057137, LOC105057177,
LOC105057263, LOC105057290, LOC105057356, LOC105057399, LOC105057431, LOC105057557, LOC105057709, LOC105057765, LOC105057809, LOC105057845, LOC105057866, LOC105057929, LOC105058001, LOC105058128, LOC105058138, LOC105058164, LOC105058349, LOC105058545, LOC105058591, LOC105058597, LOC105058603, LOC105058713, LOC105058721, LOC105058756, LOC105058843,
LOC105058864, LOC105058893, LOC105058904, LOC105058955, LOC105058964, LOC105058967, LOC105059118, LOC105059120, LOC105059123, LOC105059125, LOC105059314, LOC105059398, LOC105059491, LOC105059542, LOC105059569, LOC105059582, LOC105059691, LOC105060020, LOC105060031, LOC105060048, LOC105060280, LOC105060327, LOC105060412, LOC105060475, LOC105060563,
LOC105060568, LOC105060658, LOC105060717, LOC105060735, LOC105060808, LOC105060921, LOC105060991, LOC105061103, LOC105061295, LOC105061356, LOC105061429, LOC105061458, LOC105061465, LOC105061490, LOC105061495, LOC105061547, rps3, TRNAA-AGC, TRNAD-GUC, TRNAI-AAU, TRNAN-GUU, TRNAR-CCG, TRNAR-UCU, TRNAS-AGA, TRNAV-AAC,
TRNAW-CCA

Regulon: LOC105042957 targets
Product: transcription factor MYBS3
